# Coenzyme metabolism > chlorophyll metabolism > chlorophyll biosynthesis > magnesium-chelatase complex > component CHLH

Organism: Secale cereale
Source: MapMan bin assignment (PLAZA 5.0)

Genes assigned to this bin (2):
- GWHGASIY006878
- GWHGASIY043734

Identifier: 7.13.1.1.2
Parent bin: Coenzyme metabolism > chlorophyll metabolism > chlorophyll biosynthesis > magnesium-chelatase complex
